LPS core biosynthesis in Mucilaginibacter auburnensis

Class: Bacterial outer membrane biogenesis. Proteins placed by automatic annotation (unreviewed entries).

Member: lipid IVA 3-deoxy-D-manno-octulosonic acid transferase (EC 2.4.99.12). Genes: CLV57_1006 (A0A2H9VT75)
  lipid IVA (E. coli) + CMP-3-deoxy-beta-D-manno-octulosonate = alpha-Kdo-(2->6)-lipid IVA (E. coli) + CMP + H(+) [RHEA:28066]
